Molybdopterin biosynthesis in Erythrobacter dokdonensis DSW-74

Class: Cofactor biosynthesis. Proteins placed by automatic annotation (unreviewed entries).

Member: molybdopterin synthase (EC 2.8.1.12). Genes: I603_0968 (A0A1A7BK15)
  2 [molybdopterin-synthase sulfur-carrier protein]-C-terminal-Gly-aminoethanethioate + cyclic pyranopterin phosphate + H2O = molybdopterin + 2 [molybdopterin-synthase sulfur-carrier protein]-C-terminal Gly-Gly + 2 H(+) [RHEA:26333]
Member: molybdopterin molybdotransferase (EC 2.10.1.1). Genes: I603_0668 (A0A1A7BM40)
  adenylyl-molybdopterin + molybdate = Mo-molybdopterin + AMP + H(+) [RHEA:35047]
Member: GTP 3',8-cyclase (EC 4.1.99.22). Genes: moaA (I603_0966, A0A1A7BG57)
  GTP + AH2 + S-adenosyl-L-methionine = (8S)-3',8-cyclo-7,8-dihydroguanosine 5'-triphosphate + 5'-deoxyadenosine + L-methionine + A + H(+) [RHEA:49576]
Member: cyclic pyranopterin monophosphate synthase (EC 4.6.1.17). Genes: moaC (I603_0669, A0A1A7BJ04)
  (8S)-3',8-cyclo-7,8-dihydroguanosine 5'-triphosphate = cyclic pyranopterin phosphate + diphosphate [RHEA:49580]
Other members. Genes: I603_0587 (A0A1A7BL57)
